L-cysteine biosynthesis in Arthrobotrys flagrans

Class: Amino-acid biosynthesis. Proteins placed by automatic annotation (unreviewed entries).

Sub-pathway: L-cysteine from L-homocysteine and L-serine
Step 1 of 2: cystathionine beta-synthase (EC 4.2.1.22). Genes: DFL_003975 (A0A437A3C4)
  L-homocysteine + L-serine = L,L-cystathionine + H2O [RHEA:10112]
